Carbohydrate-active enzymes of one genome, by CAZy family (locus or protein name [GenBank protein]).
Glycoside Hydrolases (GH) in 59 proteins; GlycosylTransferases (GT) in 45 proteins; Polysaccharide Lyases (PL) in 4 proteins; Carbohydrate Esterases (CE) in 4 proteins; Carbohydrate-Binding Modules (CBM) in 13 proteins

GH1
  HFS24_03685 [QQI31760.1]
  HFS24_22255 [QQI35003.1]
  HFS24_00275 [QQI31127.1]
GH3
  HFS24_07600 (BglX) [QQI32460.1]
  HFS24_12975 (NagZ) [QQI33393.1]
GH4
  HFS24_12345 [QQI33283.1]
  HFS24_20160 [QQI34651.1]
GH8
  HFS24_00965 (BcsZ) [QQI31253.1]
GH13
  HFS24_11120 (TreY) [QQI33059.1]
  HFS24_08755 (AmyA) [QQI32650.1]
  HFS24_00765 [QQI31219.1]
  HFS24_19400 (TreC) [QQI34515.1]
GH19
  HFS24_12780 [QQI33357.1]
  HFS24_17240 [QQI35182.1]
  HFS24_14525 (fragment) [QQI33668.1]
GH19+CBM73
  HFS24_17460 [QQI34177.1]
GH23
  HFS24_09620 (EmtA) [QQI32798.1]
  HFS24_13900 [QQI33562.1]
  HFS24_04505 (IagB) [QQI31907.1]
  HFS24_18575 (SltY) [QQI34382.1]
  HFS24_05610 (MltF) [QQI32100.1]
  HFS24_03370 (MltC) [QQI31699.1]
GH23+CBM50+CBM50
  HFS24_17130 (MltD) [QQI34125.1]
GH24
  HFS24_01025 (fragment) [QQI31264.1]
  HFS24_13985 [QQI33579.1]
  HFS24_05185 [QQI32031.1]
  HFS24_07245 [QQI32393.1]
GH31
  HFS24_00375 (YicI) [QQI31144.1]
  HFS24_14835 [QQI33720.1]
  HFS24_21470 [QQI34874.1]
GH33
  HFS24_12670 [QQI33341.1]
GH37
  HFS24_01035 (TreF) [QQI31266.1]
  HFS24_09635 [QQI35096.1]
GH43
  HFS24_17840 [QQI34246.1]
GH43+CBM91
  HFS24_03165 [QQI31671.1]
GH73
  HFS24_13130 (FlgJ) [QQI33424.1]
  HFS24_17330 [QQI34157.1]
  HFS24_00770 [QQI31220.1]
GH77
  HFS24_01355 (MalQ) [QQI31328.1]
GH102
  HFS24_03965 (MltA) [QQI31806.1]
GH103
  HFS24_04725 (MltB) [QQI31951.1]
GH105
  HFS24_18970 [QQI34448.1]
  HFS24_09015 [QQI32694.1]
  HFS24_09735 [QQI32818.1]
GH108
  HFS24_18415 [QQI34351.1]
GH127
  HFS24_00695 [QQI31206.1]
GH154
  HFS24_09750 [QQI32820.1]
  HFS24_18975 [QQI34449.1]
GH186
  HFS24_13290 (MdoG) [QQI33455.1]
  HFS24_10715 [QQI32992.1]
GHnc
  HFS24_00185 [QQI31109.1]
  HFS24_23100 [QQI35356.1]
  HFS24_17220 (fragment) [QQI34139.1]
  HFS24_13025 (YceG) [QQI33403.1]
GT1
  HFS24_04990 (IroB) [QQI31998.1]
GT2
  HFS24_15380 [QQI33811.1]
  HFS24_08005 (WcaA) [QQI35076.1]
  HFS24_22810 [QQI35311.1]
  HFS24_13285 (MdoH) [QQI33454.1]
  HFS24_08145 [QQI35077.1]
  HFS24_08025 (WcaE) [QQI32537.1]
  HFS24_00575 [QQI31182.1]
  HFS24_07020 (ArnC) [QQI32352.1]
  HFS24_15400 [QQI33815.1]
  HFS24_00955 (BcsA) [QQI31251.1]
GT4
  HFS24_00520 (WaaB) [QQI31171.1]
  HFS24_08015 (WcaC) [QQI32535.1]
  HFS24_08100 [QQI32552.1]
  HFS24_15395 [QQI33814.1]
  HFS24_08080 (WcaL) [QQI32548.1]
  HFS24_13605 [QQI33512.1]
  HFS24_00505 [QQI31169.1]
  HFS24_08050 (WcaI) [QQI32542.1]
GT5
  HFS24_01315 (GlgA) [QQI31320.1]
GT6
  HFS24_08135 (fragment) [QQI32559.1]
GT8
  HFS24_00530 (RfaJ) [QQI31173.1]
  HFS24_00525 (WaaO) [QQI31172.1]
GT9
  HFS24_00550 (RfaC) [QQI31177.1]
  HFS24_00555 (RfaF) [QQI31178.1]
  HFS24_00500 (RfaQ) [QQI31168.1]
GT11
  HFS24_08150 [QQI32560.1]
GT19
  HFS24_17480 (LpxB) [QQI34181.1]
GT20
  HFS24_08930 (OtsA) [QQI32679.1]
GT26
  HFS24_21865 (RffM) [QQI34937.1]
GT28
  HFS24_17955 (MurG) [QQI34268.1]
GT30
  HFS24_00495 (WaaA) [QQI31167.1]
GT35
  HFS24_01350 (MalP) [QQI31327.1]
  HFS24_01320 (GlgP) [QQI31321.1]
GT51
  HFS24_02245 (MtgA) [QQI31496.1]
  HFS24_05780 (PbpC) [QQI32134.1]
  HFS24_17640 (MrcB) [QQI34211.1]
  HFS24_01455 (MrcA) [QQI31348.1]
GT56
  HFS24_21875 [QQI34939.1]
GT73
  HFS24_00540 (WaaZ) [QQI31175.1]
GT83
  HFS24_07005 (ArnT) [QQI32349.1]
GT119
  HFS24_17960 (FtsW) [QQI34269.1]
  HFS24_15765 (MrdB) [QQI33876.1]
GT120
  HFS24_21870 (WzyE) [QQI34938.1]
GT121
  HFS24_00545 (RfaL) [QQI31176.1]
PL8
  HFS24_16150 [QQI33949.1]
  HFS24_18985 [QQI35200.1]
PL17
  HFS24_00030 (fragment) [QQI31084.1]
PL38
  HFS24_00035 [QQI31085.1]
CE8
  HFS24_15085 [QQI33767.1]
CE9
  HFS24_15610 (NagA) [QQI33854.1]
  HFS24_02565 (NagA) [QQI31556.1]
CE11
  HFS24_17925 (LpxC) [QQI34262.1]
CBM34+GH13
  HFS24_16750 (MalZ) [QQI34062.1]
CBM48+GH13
  HFS24_11125 (GlgX) [QQI33060.1]
  HFS24_01305 (GlgX) [QQI31318.1]
  HFS24_01300 (GlgB) [QQI31317.1]
  HFS24_11115 (TreZ) [QQI33058.1]
CBM50
  HFS24_04305 (NlpD) [QQI31870.1]
  HFS24_04895 (LysM) [QQI31979.1]
  HFS24_17190 [QQI34134.1]
  HFS24_03750 [QQI31773.1]
  HFS24_09110 (MepM) [QQI32713.1]

The entry described above is Salmonella enterica subsp. houtenae serovar 43:z4 CVM 24399.